Organism: Melipona quadrifasciata. Proteins placed by automatic annotation (unreviewed entries).

Sub-pathway: 7,8-dihydroneopterin triphosphate from GTP
Step 1 of 1: GTP cyclohydrolase I (EC 3.5.4.16). Genes: WN51_13866 (A0A0N0BFT1)
  GTP + H2O = 7,8-dihydroneopterin 3'-triphosphate + formate + H(+) [RHEA:17473]

Pathway: 7,8-dihydroneopterin triphosphate biosynthesis (cofactor biosynthesis) in Melipona quadrifasciata.
